Organism: Drosophila melanogaster

Inferred computationally, by protein orthology, from the curated human pathway; names of forms and residue numbers follow that pathway's proteins.

Steps in order:

Step 1. SLC29A1 exports RBV
Inputs: RBV [cytosol]
Outputs: RBV [extracellular region]
Catalyst: Ent1(2-456) [plasma membrane], nucleoside transmembrane transporter activity
Where:
  RBV = ribavirin [Guide to Pharmacology:6842]
References, PMID: 16265592, 30716294, 20504255, 20096989
Leads to: step 2

Step 2. SLC28C2,3 cotransports RBV and Na+ into cells
Inputs: RBV [extracellular region] + Na+ [extracellular region]
Outputs: RBV [cytosol] + Na+ [cytosol]
Catalyst: SLC28A2,3 [plasma membrane], nucleoside:sodium symporter activity
Where:
  SLC28A2,3 = any of Homologues of SLC28A2, CNT2(1-691)
  Homologues of SLC28A2 = any of CNT1(1-658), CNT2(1-658)
References, PMID: 9647364, 16265592, 17412768, 24957263, 20096989
Leads to: step 9, step 1, step 10, step 4, step 3

Step 3. NT5C2 tetramer phosphorylates RBV
Inputs: RBV + IMP
Outputs: Ino + RBV-MP
Location: cytosol
Catalyst: NT5C2 tetramer, nucleoside phosphotransferase activity (EC 2.7.1.77)
Where:
  Ino = inosine
  RBV-MP = ribavirin 5'-monophosphate(2-)
  NT5C2 tetramer = complex of 4 Nt5b, 4 Mg2+
References, PMID: 21396942, 15917509, 2159925
Leads to: step 7

Step 4. ADK phosphorylates RBV
Inputs: ATP + RBV
Outputs: RBV-MP + ADP
Location: cytosol
Catalyst: ADK, adenosine kinase activity (EC 2.7.1.20)
Where:
  ADK = complex of Mg2+, Adk2
References, PMID: 15917509, 2159925
Leads to: step 7

Step 5. NME1,2 hexamers phosphorylate RBV-DP
Inputs: ATP + RBV-DP
Outputs: RBV-TP + ADP
Location: cytosol
Catalyst: nucleoside diphosphate kinase 1A:5B heterohexamer, nucleoside diphosphate kinase activity (EC 2.7.4.6)
Where:
  RBV-DP = ribavirin 5'-diphosphate(3-)
  RBV-TP = ribavirin 5'-triphosphate(4-)
  nucleoside diphosphate kinase 1A:5B heterohexamer = complex of 6 NME1 (awd)
References, PMID: 8626464, 12606760
Leads to: step 9, step 6

Step 6. ITPA dimer hydrolyzes RBV-TP
Inputs: RBV-TP + H2O
Outputs: RBV-MP + PPi
Location: cytosol
Catalyst: ITPA dimer, nucleoside triphosphate diphosphatase activity (EC 3.6.1.9)
Where:
  ITPA dimer = complex of 2 ITPA (CG8891)
References, PMID: 29580856, 30045981, 20173735
Leads to: step 7

Step 7. RBV-MP is dephosphorylated
Inputs: RBV-MP + H2O
Outputs: RBV + phosphate
Location: cytosol
Catalyst: NT5C2 tetramer, 5'-nucleotidase activity (EC 3.1.3.5)
References, PMID: 2159925
Leads to: step 9, step 10

Step 8. SLC29A1 imports RBV
Inputs: RBV [extracellular region]
Outputs: RBV [cytosol]
Catalyst: Ent1(2-456) [plasma membrane], nucleoside transmembrane transporter activity
References, PMID: 18635603, 9605565, 31520644, 30716294, 15861032, 20504255, 20096989
Leads to: step 9, step 10

Step 9. SLC29A3 imports RBV,RBV-TP to mitochondria
Inputs: RBV,RBV-TP [cytosol]
Outputs: RBV,RBV-TP [mitochondrial matrix]
Catalyst: Ent1(1-475) [mitochondrial outer membrane], nucleoside transmembrane transporter activity
Where:
  RBV,RBV-TP = any of RBV, RBV-TP
References, PMID: 19164483, 16446384, 20486858

Step 10. PNP trimer transforms RBV to T-CONH2
Inputs: RBV + phosphate
Outputs: T-CONH2 + R1P
Location: cytosol
Catalyst: PNP trimer, purine-nucleoside phosphorylase activity (EC 2.4.2.1)
Where:
  T-CONH2 = 1,2,4-triazole-3-carboxamide
  R1P = alpha-D-ribose 1-phosphate(2-)
  PNP trimer = complex of 3 Homologues of PNP
  Homologues of PNP = any of PNP (CG16758), PNP (CG18128)
References, PMID: 24107682, 2737800

Genes (9): Adk2, CG16758, CG18128, CG8891, CNT1, CNT2, Ent1, Nt5b, awd

Name of the pathway: Ribavirin ADME
Reactome R-DME-9755088

Part of: Drug ADME

References, PMID: 26952879, 16501888